Lipid IV(A) biosynthesis in Flavobacterium beibuense

Class: Glycolipid biosynthesis. Proteins placed by automatic annotation (unreviewed entries).

Sub-pathway: lipid IV(A) from (3R)-3-hydroxytetradecanoyl-[acyl-carrier-protein] and UDP-N-acetyl-alpha-D-glucosamine
Step 2 of 6: UDP-3-O-acyl-N-acetylglucosamine deacetylase (EC 3.5.1.108); 3-hydroxyacyl-[acyl-carrier-protein] dehydratase (EC 4.2.1.59). Genes: fabZ (NU09_0789, A0A444WH78)
  a UDP-3-O-[(3R)-3-hydroxyacyl]-N-acetyl-alpha-D-glucosamine + H2O = a UDP-3-O-[(3R)-3-hydroxyacyl]-alpha-D-glucosamine + acetate [RHEA:67816]
  a (3R)-hydroxyacyl-[ACP] = a (2E)-enoyl-[ACP] + H2O [RHEA:13097]
Step 6 of 6: tetraacyldisaccharide 4'-kinase (EC 2.7.1.130). Genes: lpxK (NU09_0253, A0A444WIH0)
  a lipid A disaccharide + ATP = a lipid IVA + ADP + H(+) [RHEA:67840]
